Ribosome biogenesis in eukaryotes - Thermoplasma acidophilum
KEGG pathway tac03008
Organism: Thermoplasma acidophilum (Prokaryotes > Archaea > Thermoplasmatota > Thermoplasma)
Genes are placed on KEGG's reference pathway by orthology. The organism may not use every step.
Class: Genetic Information Processing > Translation

Ribosomes are the cellular factories responsible for making proteins. In eukaryotes, ribosome biogenesis involves the production and correct assembly of four rRNAs and about 80 ribosomal proteins. It requires hundreds of factors not present in the mature particle. In the absence of these proteins, ribosome biogenesis is stalled and cell growth is terminated even under optimal growth conditions. The primary pre-rRNA transcript is assembled into the 90S pre-ribosome, which contains both 40S and 60S assembly factors. Within this complex, the pre-rRNA is cleaved. pre-60S ribosomes are subjected to several sequential processing steps in the nucleoplasm involving numerous assembly intermediates before it is exported to the cytoplasm and matured into the 60S ribosomal subunit. The pre-40S ribosome is matured to the small ribosomal subunit in the cytoplasm by cleavage.

Genes:
Ta1243: nucleolar protein Nop56 related protein [K14564]
Ta1202: conserved hypothetical protein [K11130]
Ta1124: conserved hypothetical protein [K14568; EC 2.1.1.260]
Ta0941: GTP-binding protein related protein, GTP1/OBG-family [K06943]
Ta0988: conserved hypothetical protein [K07562]
Ta0055: translation initiation factor eIF-6 related protein [K03264]
Ta1291: conserved hypothetical protein [K14574]
Ta0570: conserved hypothetical protein [K18532; EC 2.7.4.3]
Ta0396: RIO1 protein related [K07178; EC 2.7.11.1]
